A KEGG organism pathway
Organism: Candidatus Thiothrix singaporensis (Prokaryotes > Bacteria > other Gammaproteobacteria > Thiothrix)
Projected from a reference pathway through KEGG orthologs, so not all of it need apply to this organism.

Reaction sequence 1 (genes listed for only part of it)
Step 1: Pyruvate => (R)-2-Methylmalate. Reaction R07399. No gene is listed for this step.
Step 2: (R)-2-Methylmalate <=> 2-Methylmaleate. (R)-2-Methylmalate <=> 2-Methylmaleate + H2O (R03896, EC 4.2.1.35). Catalysed by 3-isopropylmalate/(R)-2-methylmalate dehydratase large subunit: HZT40_20590, leuC (HZT40_16730); 3-isopropylmalate/(R)-2-methylmalate dehydratase small subunit: HZT40_20580.
Step 3: 2-Methylmaleate <=> D-erythro-3-Methylmalate. 2-Methylmaleate + H2O <=> D-erythro-3-Methylmalate (R03898, EC 4.2.1.35). Catalysed by 3-isopropylmalate/(R)-2-methylmalate dehydratase large subunit: HZT40_20590, leuC; 3-isopropylmalate/(R)-2-methylmalate dehydratase small subunit: HZT40_20580.
Step 4: D-erythro-3-Methylmalate <=> 2-Oxobutanoate. 2-Oxobutanoate + CO2 + NADH + H+ <=> D-erythro-3-Methylmalate + NAD+ (R00994, EC 1.1.1.85). Catalysed by 3-isopropylmalate dehydrogenase: HZT40_20595, leuB (HZT40_16715).

Further reactions
- Pyruvate => (S)-2-Acetolactate. (S)-2-Acetolactate + CO2 <=> 2 Pyruvate (R00226, EC 2.2.1.6). Catalysed by acetolactate synthase I/II/III large subunit: HZT40_20565, ilvB (HZT40_07990), HZT40_14215; acetolactate synthase I/III small subunit: ilvN (HZT40_07985).

The pathway described above: C5-Branched dibasic acid metabolism - Candidatus Thiothrix singaporensis
KEGG pathway this00660
Class: Metabolism > Carbohydrate metabolism
